Trehalose biosynthesis in Actinokineospora terrae

Class: Glycan biosynthesis. Proteins placed by automatic annotation (unreviewed entries).

Other members. Genes: SAMN04487818_103409 (A0A1H9PE01)
